A KEGG organism pathway
Organism: Alteromonas algae (Prokaryotes > Bacteria > other Gammaproteobacteria > Alteromonas)
The steps and any description are KEGG's general ones. This genome's genes are matched to them by orthology.
Only part of this genome's gene assignments is listed here.

Reactions:
* Acetyl-CoA => Malonyl-CoA. ATP + Acetyl-CoA + HCO3- <=> ADP + Orthophosphate + Malonyl-CoA (R00742, EC 6.4.1.2). Catalysed by acetyl-CoA carboxylase, biotin carboxylase subunit: accC (ACOJRU_16715); acetyl-CoA carboxylase carboxyl transferase subunit beta: accD (ACOJRU_10990); acetyl-CoA carboxylase biotin carboxyl carrier protein: accB (ACOJRU_16710).
* Succinate <=> Fumarate. Quinone + Succinate <=> Hydroquinone + Fumarate (R02164, EC 1.3.5.1). Catalysed by succinate dehydrogenase flavoprotein subunit: sdhA (ACOJRU_09300); succinate dehydrogenase membrane anchor subunit: sdhD (ACOJRU_09305).
* Phosphoenolpyruvate => Oxaloacetate. Orthophosphate + Oxaloacetate <=> H2O + Phosphoenolpyruvate + CO2 (R00345, EC 4.1.1.31). Catalysed by phosphoenolpyruvate carboxylase: ppc (ACOJRU_14780).
* Oxaloacetate => (S)-Malate. (S)-Malate + NAD+ <=> Oxaloacetate + NADH + H+ (R00342, EC 1.1.1.37). Catalysed by malate dehydrogenase: mdh (ACOJRU_14785).
* Succinate => Succinyl-CoA. ATP + Succinate + CoA <=> ADP + Orthophosphate + Succinyl-CoA (R00405, EC 6.2.1.5). Catalysed by succinyl-CoA synthetase alpha subunit: sucD (ACOJRU_09275); succinyl-CoA synthetase beta subunit: sucC (ACOJRU_09280).
* 2-Oxoglutarate => Isocitrate. Isocitrate + NADP+ <=> 2-Oxoglutarate + CO2 + NADPH + H+ (R00267, EC 1.1.1.42). Catalysed by isocitrate dehydrogenase: ACOJRU_09985.
* 10-Formyltetrahydrofolate => 5,10-Methenyltetrahydrofolate. 5,10-Methenyltetrahydrofolate + H2O <=> 10-Formyltetrahydrofolate + H+ (R01655, EC 3.5.4.9). Catalysed by methylenetetrahydrofolate dehydrogenase (NADP+) / methenyltetrahydrofolate cyclohydrolase: folD (ACOJRU_12005).
* 5,10-Methenyltetrahydrofolate => 5,10-Methylenetetrahydrofolate. 5,10-Methylenetetrahydrofolate + NADP+ <=> 5,10-Methenyltetrahydrofolate + NADPH (R01220, EC 1.5.1.5). Catalysed by methylenetetrahydrofolate dehydrogenase (NADP+) / methenyltetrahydrofolate cyclohydrolase: folD.
* 5,10-Methylenetetrahydrofolate => 5-Methyltetrahydrofolate. 5-Methyltetrahydrofolate + NAD+ <=> 5,10-Methylenetetrahydrofolate + NADH + H+ (R07168, EC 1.5.1.54). Catalysed by methylenetetrahydrofolate reductase (NADH): metF (ACOJRU_15665).
* Acetyl-CoA <=> Acetyl phosphate. Acetyl-CoA + Orthophosphate <=> CoA + Acetyl phosphate (R00230, EC 2.3.1.8). Catalysed by phosphate acetyltransferase: pta (ACOJRU_06640).
* Acetate => Acetyl-CoA. ATP + Acetate + CoA <=> AMP + Diphosphate + Acetyl-CoA (R00235, EC 6.2.1.1). Catalysed by acetyl-CoA synthetase: acs (ACOJRU_14900).

The pathway described above: Carbon fixation pathways in prokaryotes - Alteromonas algae
KEGG pathway aale00720
Class: Metabolism > Energy metabolism

Carbon fixation is an important pathway for autotrophs living in various environments. Plants and cyanobacteria fix CO2 as organic compounds using solar energy mainly by the reductive pentose phosphate cycle (also called Calvin cycle, Calvin-Benson cycle, or Calvin-Benson-Bassham cycle). There are, at least, five additional carbon fixation pathways known to exist in autotrophic bacteria and archaea, which differ in reducing compounds, energy source, and oxygen sensitivity of enzymes. (i) The reductive citric acid cycle (Arnon-Buchanan cycle) is found in microaerophiles and anaerobes, such as green sulfur bacteria. In one complete turn of this cycle, four molecules of CO2 are fixed by the enzymes that are sensitive to oxygen, resulting in the production of one molecule of oxaloacetate, which is itself an intermediate of the cycle. (ii) The reductive acetyl-CoA pathway (Wood-Ljungdahl pathway) is found in strictly anaerobic bacteria and archaea (Proteobacteria, Planctomycetes, Spirochaetes, and Euryarchaeota), some of which are methane-forming. A bifunctional enzyme, carbon monoxide dehydrogenase/acetyl-CoA synthase, catalyzes the reactions from CO2 to CO and from CO2 to a methyl group, and then to generate acetyl-CoA. (iii) The 3-hydroxypropionate bicycle is found in some green non-sulphur bacteria of the family Chloroflexaceae. In one complete turn of this bicycle, three molecules of bicarbonate are converted into one molecule of pyruvate. In addition, this bicycle provides the secondary benefit of useful intermediates for biosynthesis: acetyl-CoA, glyoxylate, and succinyl-CoA. (iv) The hydroxypropionate-hydroxybutyrate cycle is found in aerobic Crenarchaeota, Acidianus, Metallosphaera, and Sulfolobales. Some of the intermediates and the carboxylation reactions are the same as in the 3-hydroxypropionate bicycle. One complete turn of this cycle generates two molecules of acetyl-CoA, one of which is reutilized in the the cycle and the other is removed for cell material biosynthesis. (v) The dicarboxylate-hydroxybutyrate cycle was named after its intermediates: succinate (a kind of dicarboxylate) and hydroxybutyrate. This cycle has been found only in Ignicoccus hospitals, a strictly anaerobic hyperthermophilic archaea. Recent genome study suggests that this cycle may exist in Desulfurococcales (to which Ignicoccus belongs) and Thermoproteales (a taxon close to the origin of archaea). The first half of the cycle, from acetyl-CoA to succinate-CoA, corresponds to the reductive citric acid cycle and the latter half of the cycle, from succinate-CoA to two molecules of acetyl-CoA, corresponds to the hydroxypropionate-hydroxybutyrate cycle.

Modules complete in this genome:
* Phosphate acetyltransferase-acetate kinase pathway, acetyl-CoA => acetate (M00579)
